Organism: Leptospira fluminis. Proteins placed by automatic annotation (unreviewed entries).

Sub-pathway: alpha-ribazole from 5,6-dimethylbenzimidazole
Step 1 of 2: nicotinate-nucleotide--dimethylbenzimidazole phosphoribosyltransferase (EC 2.4.2.21). Genes: cobT (EHO61_07690, A0A4R9GQ82)
  5,6-dimethylbenzimidazole + nicotinate beta-D-ribonucleotide = alpha-ribazole 5'-phosphate + nicotinate + H(+) [RHEA:11196]

Pathway: alpha-ribazole biosynthesis (nucleoside biosynthesis) in Leptospira fluminis.
